beta-Alanine metabolism in Bacteroides faecalis
Subsystem of 2447885.3 (emmamglass/ProbioticsAndWomensHealth), a genome-scale metabolic model of Bacteroides faecalis. It holds 4 reactions and 6 genes.
The model file names no subsystems; reactions are grouped by the subsystem or pathway that their identifiers have in BiGG, VMH, KEGG or MetaCyc, so a group may be only a fragment of its pathway.
Gene identifiers with a prefix, such as bth:BT_2570, appear to be sequence matches in KEGG and can belong to other species.

1. L-Aspartate 1-Carboxy-Lyase (Beta-Alanine-Forming) (rxn00346_c), EC 4.1.1.11, 4.1.1.15
   L-Aspartate + H+ → beta-Alanine + CO2  (cytosol)
   Genes: bth:BT_2570 or bcae:A4V03_02870

2. Pantoate:Beta-Alanine Ligase (Amp-Forming) (rxn35352_c), EC 6.3.2.1
   ATP + beta-Alanine + Pantoate → PPi + AMP + 2 H+ + PAN  (cytosol)
   Genes: bth:BT_4308

3. 3-aminopropanal:NAD+ oxidoreductase (rxn31895_c), EC 1.2.1.-, 1.2.1.19, 1.2.1.3
   3-Aminopropanal + H2O + NAD ⇌ NADH + 2 H+ + beta-Alanine  (cytosol)
   Genes: sld:T261_0279

4. Propanoyl-Coa:(Acceptor) 2,3-Oxidoreductase (rxn32155_c), EC 1.3.99.3
   Acrylyl-CoA + FADH2 → FAD + Propionyl-CoA  (cytosol)
   Genes: dml:Dmul_11600 or laj:A0128_11770

Genes: bth:BT_2570, bcae:A4V03_02870, dml:Dmul_11600, laj:A0128_11770, bth:BT_4308, sld:T261_0279